Lipids in Flavihumibacter solisilvae 3 3
Subsystem of EMBL GEMs Flavihumibacter solisilvae 3 3, a genome-scale metabolic model of Flavihumibacter solisilvae 3 3. It holds 6 reactions and 4 genes.
The model file names no subsystems; reactions are grouped by the subsystem or pathway that their identifiers have in BiGG, VMH, KEGG or MetaCyc, so a group may be only a fragment of its pathway.

reaction | equation | compartment | EC | gene rule | PMID
Acetyl CoA C acyltransferase  decanoyl CoA | Acetyl-CoA + Decanoyl CoA <=> 3-Oxododecanoyl-CoA + CoA | cytosol | 2.3.1.16 | WP_039143496.1 | -
Acetyl CoA C acyltransferase  dodecanoyl CoA | Acetyl-CoA + Dodecanoyl CoA n C120CoA <=> 3-Oxotetradecanoyl-CoA + CoA | cytosol | - | WP_039143496.1 | -
Acyl CoA dehydrogenase  2 methylbutnoyl CoA | O2 + 2 2-Methylbutanoyl-CoA => 2 H2O + 2 Trans-2-Methylbut-2-enoyl-CoA | cytosol | 1.3.99.2 | WP_039136470.1 or WP_039143565.1 | -
Acyl CoA dehydrogenase  decanoyl CoA | NAD+ + Decanoyl CoA <=> Trans-Dec-2-enoyl-CoA + H+ + NADH | cytosol | 1.1.1, 1.3.99.3 | WP_039143565.1 | -
Acyl CoA dehydrogenase  dodecanoyl CoA | NAD+ + Dodecanoyl CoA n C120CoA <=> H+ + NADH + Trans Dodec 2 enoyl CoA | cytosol | - | WP_039143565.1 | -
3 hydroxyacyl CoA dehydrogenase | NAD+ + 3-Hydroxy-2-methylpropanoate => H+ + NADH + S Methylmalonate semialdehyde | cytosol | - | WP_039143368.1 | -

Genes: WP_039143496.1, WP_039136470.1, WP_039143565.1, WP_039143368.1